# Vesicle trafficking > Golgi-ER retrograde trafficking > vesicle tethering > COG tethering complex > component COG6

Organism: Gossypium hirsutum
Source: MapMan bin assignment (PLAZA 5.0)

Genes assigned to this bin (3):
- Gohir.A08G149700
- Gohir.D08G170700
- Gohir.D08G170800

Identifier: 22.2.3.1.6
Parent bin: Vesicle trafficking > Golgi-ER retrograde trafficking > vesicle tethering > COG tethering complex
